Organism: Brassica oleracea
Source: MapMan bin assignment (PLAZA 5.0)

Genes assigned to this bin (1):
- BolC1t00970H

MapMan bin: Protein homeostasis > autophagy > nucleation complexes > regulatory kinase component VPS15
Identifier: 19.3.2.4
Parent bin: Protein homeostasis > autophagy > nucleation complexes
